Pathway: Vancomycin resistance - Devosia sp. H5989
KEGG pathway deq01502
Organism: Devosia sp. H5989 (Prokaryotes > Bacteria > Alphaproteobacteria > Devosia)
The steps and any description are KEGG's general ones. This genome's genes are matched to them by orthology.
Class: Human Diseases > Drug resistance: antimicrobial

Genes
* XM25_11160: D-alanine--D-alanine ligase [K01921; EC 6.3.2.4]
* XM25_04835: hypothetical protein [K01775; EC 5.1.1.1]
* XM25_11185: hypothetical protein [K01929; EC 6.3.2.10]
* mraY (XM25_11180): Phospho-N-acetylmuramoyl-pentapeptide-transferase [K01000; EC 2.7.8.13]
* XM25_11170: UDP-diphospho-muramoylpentapeptidebeta-N-acetylglucosaminyltransferase [K02563; EC 2.4.1.227]
